Lipoate biosynthesis in Natrinema J7-2

Genome GCF_000281695.1 (Euryarchaeota); 2 of 3 orthologous groups present.

- LipA, Lipoate synthase (COG0320; EC 2.8.1.8): NJ7G_RS00180 (WP_228371044.1, 348 aa)
- LplA, Lipoate-protein ligase A (COG0095; EC 6.3.1.20): NJ7G_RS02970 (WP_014863071.1, 235 aa), NJ7G_RS09010 (WP_014864190.1, 278 aa)
Not found in this genome: LipB (COG0321)
